Organism: Panicum hallii
Source: PhalliiCyc enzyme list, placed on PMN pathways by enzyme name (computationally predicted pathway/genome database)

Reactions in order:
1. 2 geranylgeranyl diphosphate => prephytoene diphosphate + diphosphate (EC 2.5.1.32)
   no enzyme is linked to this step in the database
2. prephytoene diphosphate => 15-cis-phytoene + diphosphate (EC 2.5.1.32)
   no enzyme is linked to this step in the database
3. 15-cis-phytoene + a plastoquinone => 15,9'-di-cis-phytofluene + a plastoquinol
   enzyme: 15-cis phytoene desaturase, encoded by Pahal.7G252000, Pahal.9G579400, Pahal.2G454900
4. 15,9'-di-cis-phytofluene + a plastoquinone => 9,15,9'-tri-cis-ζ-carotene + a plastoquinol
   enzyme: 15-cis phytoene desaturase, encoded by Pahal.7G252000, Pahal.9G579400, Pahal.2G454900
5. 9,15,9'-tri-cis-ζ-carotene <=> 9,9'-di-cis-ζ-carotene (EC 5.2.1.12; spontaneous)
   enzyme: zeta-carotene isomerase, encoded by Pahal.3G409700
6. 9,9'-di-cis-ζ-carotene + an electron-transfer quinone => 7,9,9'-cis-neurosporene + an electron-transfer quinol
   no enzyme is linked to this step in the database
7. 7,9,9'-cis-neurosporene + an electron-transfer quinone => prolycopene + an electron-transfer quinol
   no enzyme is linked to this step in the database
8. prolycopene => all-trans-lycopene (EC 5.2.1.13)
   enzyme: prolycopene isomerase, encoded by Pahal.8G212700, Pahal.9G015800
9. all-trans-lycopene => γ-carotene (EC 5.5.1.19)
10. γ-carotene => β-carotene (EC 5.5.1.19)
11. β-carotene + dioxygen + 2 reduced ferredoxin [iron-sulfur] cluster + 2 H+ => β-cryptoxanthin + H2O + 2 oxidized ferredoxin [iron-sulfur] cluster (EC 1.14.99.-)
   enzyme: Beta-carotene 3-hydroxylase, encoded by Pahal.7G263501, Pahal.9G624800
12. β-cryptoxanthin + dioxygen + 2 reduced ferredoxin [iron-sulfur] cluster + 2 H+ => zeaxanthin + H2O + 2 oxidized ferredoxin [iron-sulfur] cluster (EC 1.14.99.-)
   no enzyme is linked to this step in the database
13. H+ + antheraxanthin + L-ascorbate => zeaxanthin + dehydroascorbate + H2O (EC 1.10.99.3)
   enzyme: Violaxanthin de-epoxidase, encoded by Pahal.5G181500, Pahal.7G118100
   follows step 14
14. zeaxanthin + 2 reduced ferredoxin [iron-sulfur] cluster + 2 H+ + dioxygen => antheraxanthin + 2 oxidized ferredoxin [iron-sulfur] cluster + H2O (EC 1.14.13.90)
   enzyme: Zeaxanthin epoxidase, encoded by Pahal.7G169500, Pahal.7G299300, Pahal.8G014300, Pahal.6G216000, Pahal.9G600666, Pahal.7G169900, Pahal.3G013200
15. H+ + violaxanthin + L-ascorbate => antheraxanthin + dehydroascorbate + H2O (EC 1.10.99.3)
   enzyme: Violaxanthin de-epoxidase, encoded by Pahal.5G181500, Pahal.7G118100
   follows step 16
16. antheraxanthin + 2 reduced ferredoxin [iron-sulfur] cluster + 2 H+ + dioxygen => violaxanthin + 2 oxidized ferredoxin [iron-sulfur] cluster + H2O (EC 1.14.13.90)
   no enzyme is linked to this step in the database
   follows step 14
17. all-trans-lycopene => δ-carotene (EC 5.5.1.18)
18. δ-carotene => α-carotene (EC 5.5.1.19)
19. H+ + α-carotene + NADPH + dioxygen => zeinoxanthin + NADP+ + H2O (EC 1.14.99)
20. zeinoxanthin + a reduced [NADPH-hemoprotein reductase] + dioxygen => lutein + an oxidized [NADPH-hemoprotein reductase] + H2O (EC 1.14.14.158)

Genes (17): Pahal.7G252000, Pahal.9G579400, Pahal.2G454900, Pahal.3G409700, Pahal.8G212700, Pahal.9G015800, Pahal.7G263501, Pahal.9G624800, Pahal.5G181500, Pahal.7G118100, Pahal.7G169500, Pahal.7G299300, Pahal.8G014300, Pahal.6G216000, Pahal.9G600666, Pahal.7G169900, Pahal.3G013200

This is the pathway superpathway of carotenoid biosynthesis in plants

Identifier: CAROTENOID-PWY
Pathway class: Carotenoid Biosynthesis
Sub-pathways: violaxanthin, antheraxanthin and zeaxanthin interconversion; trans-lycopene biosynthesis II (oxygenic phototrophs and green sulfur bacteria); zeaxanthin biosynthesis
Linked pathways: geranylgeranyl diphosphate -> geranylgeranyl diphosphate biosynthesis; δ-carotene -> lactucaxanthin biosynthesis; trans-neoxanthin -> abscisic acid biosynthesis
Evidence in the reference record: computational

Summary (from the reference record of this pathway):
General information: Carotenoids with cyclic ends are integral constituents of plants, algae and cyanobacteria photosynthetic reaction centers. Animals, including humans, cannot synthesize carotenoids, although they are an essential source of retinoids and vitamin A. These isoprenoids pigments are lipid-soluble and are involved in a variety of functions including: protection against photooxidative stress through energy-dissipation of excess light absorbed by the antenna pigments; light-harvest for photosynthesis; the prominent lutein, as well as zeaxanthin, are involved in the reduction of cataract and macular degeneration; others are exploited as coloring agents in flowers and fruits to attract pollinators (and in industry as food colorant) and agents of seed dispersal; finally they are precursors for the plant growth hormone abscisic acid and vitamin A (for a succinct review of the applications of carotenoids, see [PMID 15012246]). Carotenoids are C40 isoprenoids which consist of eight isoprene units and can be divided in two major groups: carotene and xanthophylls. Carotenes are linear or cyclized hydrocarbons such as lycopene, α-carotene and β-carotene. Xanthophylls are oxygenated derivatives (epoxy, keto or hydroxyl groups) of carotenes; for example: lutein, zeaxanthin. The carotenoid composition varies from species to species; the concentration and composition of xanthophylls are affected by light intensity and the accumulation of specific carotenoids in fruit and flower chromoplasts is a highly, developmentally regulated process [PMID 12232210, 8485401]. Important carotenoids variations are observed during fruit ripening (for review, see [PMID 10205893]). Higher plant chloroplasts typically accumulate lutein, β-carotene, violaxanthin and neoxanthin in the thylakoid membrane-bound photosystems [PMID 1885603]. β-Carotene is generally found in the reaction center where it plays a critical photoprotective role by quenching triplet chlorophyll and singlet oxygen, and can undergo rapid degradation during photooxidation. Adjacent to the reaction centers, in the core complex proteins, β-carotene and lutein can be found [PMID 1885603, 8444169]. Finally, the surrounding antenna complexes contain xanthophylls (lutein, violaxanthin and neoxanthin) [PMID 1885603, 8444169]. In the chromoplasts of ripening fruits and flower petals, and in the chloroplasts of senescing leaves, the carotenoids are found in membranes or in oil bodies or other structures within the stroma. This pathway: The carotenoid pigments are synthesized in the plastids of plants where it is derived from the pathways of isoprenoid biosynthesis (for review, see [PMID 15012246]). More specifically, the first committed step of carotenoid biosynthesis is that of the formation of phytoene from geranylgeranyl diphosphate, obtained from the superpathway of geranylgeranyl diphosphate biosynthesis II (via MEP). This conversion is in fact a two-step reaction catalyzed by the enzyme phytoene synthase. Phytoene then undergoes a series of four desaturation reactions leading to the formation of all-trans-lycopene via all-trans phytofluene, all-trans-ζ-carotene, all-trans neurosporene. Although the desaturation steps use all-trans compounds in bacteria, plants accumulate small amounts of cis-carotenes indicative of additional cis-to-trans isomerization steps (see note below). An important branch-point in the biosynthesis of carotenoids lies in the cyclization of the linear, pink all-trans-lycopene into carotenes with all-β-, all-ε- or mixed β and ε rings. Carotenoids with two ε rings are, however, rarely observed in plants and algae, and, when detected, are usually found in trace amounts; lettuce is a rare example of plants known to accumulate substantial amounts of bicyclic ε ring carotenoids (see lactucaxanthin biosynthesis). The cyclization reaction are catalyzed by lycopene β- or ε-cyclases. These cyclases all share an amino acid sequence signature that is conserved in those enzymes and binds dinucleotides such as FAD and NADP [PMID 8837512], but otherwise share little resemblance. The formation of α-carotene from lycopene is likely to proceed by the addition of a β-ring to δ-carotene. The alternative route (addition of an ε-ring to γ-carotene) appears unlikely as the ε-cyclase does not seem to be able to add a second ε ring to the monocyclic δ-carotene [PMID 8837512]. Finally, the carotenes are oxygenated in various ways (hydroxylation, epoxydation, de-epoxidation) to form xanthophylls which comprise most of the carotenoid pigments in the thylakoid membrane of plants. Hydroxylations play an important role in the oxygenation of carotenes and are catalyzed by hydroxylases acting specifically onto β or ε rings. It has been postulated that the regulation of ε-cyclase, possibly through control of gene expression, determines xanthophylls composition in leaves and other plant tissues, since its products (δ-carotene) is destined to the α-carotene branch [PMID 10205893]. In photosynthetic tissues, carotenoids generally occur as their stable trans configuration. For neoxanthin, however, it would appear that the 9'-cis isomer: 9'-cis-neoxanthin, is favored in photosynthetic tissues, while trans-neoxanthin preferentially accumulates in non-photosynthetic plant tissues or plants grown in the dark or under low light conditions [PMID 11029576]. It has been postulated that a Δ9'-neoxanthin isomerase may exist in spinach [PMID 10725601]; moreover, while both isomers were detected during the characterization of the tomato neoxanthin synthase, the authors deemed the isomerization unlikely to be due to the activity of the enzyme per se [PMID 11029576]. Important note on cis-to-trans isomerization for plants carotenoid biosynthesis: The carotenoid biosynthesis pathway is shown here with all its compounds in their trans configuration. Recent data suggests, however, that carotenoid biosynthesis in plants proceeds via the cis-to-trans isomerization of various carotenes during the desaturation process [PMID 11884678, 11884677, 15557094]. A number of plant enzyme with carotenoid isomerase activity have been described that can catalyze various cis-to-trans isomerization reactions exemplified by: prolycopene => all-trans-lycopene.
